Protein modification > cysteine disulfide formation > mitochondrion > sulfhydryl oxidase (ERV1)
Helianthus annuus, MapMan bin assignment (PLAZA 5.0)

Identifier: 18.12.3.1
Parent bin: Protein modification > cysteine disulfide formation > mitochondrion

Genes assigned to this bin (1):
- HanXRQChr03g0069991
